A KEGG organism pathway
Organism: Microbacterium aurum (Prokaryotes > Bacteria > Actinomycetota > Microbacterium)
Derived from the reference map by orthology, which does not show that the pathway is active here.

## Reactions
* Phosphatidate => CDP-diacylglycerol. CTP + Phosphatidate <=> Diphosphate + CDP-diacylglycerol (R01799, EC 2.7.7.41). Catalysed by phosphatidate cytidylyltransferase: BOH66_08905.
* 1,2-Diacyl-sn-glycerol => Phosphatidate. ATP + 1,2-Diacyl-sn-glycerol <=> ADP + Phosphatidate (R02240, EC 2.7.1.107). Catalysed by diacylglycerol kinase (ATP): BOH66_02395.
* Phosphatidylcholine => Choline phosphate + 1,2-Diacyl-sn-glycerol. Phosphatidylcholine + H2O <=> 1,2-Diacyl-sn-glycerol + Choline phosphate (R01312, EC 3.1.4.3). Catalysed by phospholipase C: BOH66_04425.
* sn-Glycero-3-phosphocholine => sn-Glycerol 3-phosphate + Choline. sn-Glycero-3-phosphocholine + H2O <=> Choline + sn-Glycerol 3-phosphate (R01030, EC 3.1.4.46). Catalysed by glycerophosphoryl diester phosphodiesterase: BOH66_10375, BOH66_12035, BOH66_13655.
* sn-Glycerol 3-phosphate <=> Glycerone phosphate. sn-Glycerol 3-phosphate + NAD+ <=> Glycerone phosphate + NADH + H+ (R00842, EC 1.1.1.94). Catalysed by glycerol-3-phosphate dehydrogenase (NAD(P)+): BOH66_08660.
* 1-Acyl-sn-glycerol 3-phosphate => Phosphatidate. Phosphatidate + CoA <=> 1-Acyl-sn-glycerol 3-phosphate + Acyl-CoA (R02241, EC 2.3.1.51). Catalysed by 1-acyl-sn-glycerol-3-phosphate acyltransferase: BOH66_12200, BOH66_11085.
* sn-Glycerol 3-phosphate <=> Glycerone phosphate. sn-Glycerol 3-phosphate + NADP+ <=> Glycerone phosphate + NADPH + H+ (R00844, EC 1.1.1.94). Catalysed by glycerol-3-phosphate dehydrogenase (NAD(P)+): BOH66_08660.
* sn-Glycerol 3-phosphate <=> Glycerone phosphate. sn-Glycerol 3-phosphate + FAD <=> Glycerone phosphate + FADH2 (R00848, EC 1.1.5.3). Catalysed by glycerol-3-phosphate dehydrogenase: BOH66_13210, BOH66_06540.
* Phosphatidylethanolamine => Ethanolamine phosphate + 1,2-Diacyl-sn-glycerol. Phosphatidylethanolamine + H2O <=> 1,2-Diacyl-sn-glycerol + Ethanolamine phosphate (R02052, EC 3.1.4.3). Catalysed by phospholipase C: BOH66_04425.
* sn-Glycero-3-phosphoethanolamine => Ethanolamine + sn-Glycerol 3-phosphate. sn-Glycero-3-phosphoethanolamine + H2O <=> Ethanolamine + sn-Glycerol 3-phosphate (R01470, EC 3.1.4.46). Catalysed by glycerophosphoryl diester phosphodiesterase: BOH66_10375, BOH66_12035, BOH66_13655.
* CDP-diacylglycerol => Phosphatidylglycerophosphate. CDP-diacylglycerol + sn-Glycerol 3-phosphate <=> CMP + Phosphatidylglycerophosphate (R01801, EC 2.7.8.5). Catalysed by CDP-diacylglycerol---glycerol-3-phosphate 3-phosphatidyltransferase: BOH66_11790.
* Phosphatidylglycerol => 1,2-Diacyl-sn-glycerol + 1,2-Diacyl-sn-glycerol. Phosphatidylglycerol + H2O <=> 1,2-Diacyl-sn-glycerol + sn-Glycerol 3-phosphate (R02027, EC 3.1.4.3). Catalysed by phospholipase C: BOH66_04425.
* Phosphatidylglycerol => Cardiolipin. 2 Phosphatidylglycerol <=> Cardiolipin + Glycerol (R07390, EC 2.7.8.-). Catalysed by cardiolipin synthase A/B: BOH66_15130.

Name of this pathway: Glycerophospholipid metabolism - Microbacterium aurum
KEGG pathway maur00564
Class: Metabolism > Lipid metabolism
